# Ubiquinone and other terpenoid-quinone biosynthesis - Arsenicicoccus sp. oral taxon 190
KEGG pathway ars00130
Organism: Arsenicicoccus sp. oral taxon 190 (Prokaryotes > Bacteria > Actinomycetota > Arsenicicoccus)
Derived from the reference map by orthology, which does not show that the pathway is active here.
Class: Metabolism > Metabolism of cofactors and vitamins

Ubiquinone (UQ), also called coenzyme Q, and plastoquinone (PQ) are electron carriers in oxidative phosphorylation and photosynthesis, respectively. The quinoid nucleus of ubiquinone is derived from the shikimate pathway; 4-hydroxybenzoate is directly formed from chorismate in bacteria, while it can be formed from either chorismate or tyrosine in yeast. The following biosynthesis of terpenoid moiety involves reactions of prenylation, decarboxylation, and three hydroxylations alternating with three methylations. The order of these reactions are somewhat different between bacteria and yeast. Phylloquinone (vitamin K1), menaquinone (vitamin K2), and tocopherol (vitamin E) are fat-soluble vitamins. Phylloquinone is a compound present in all photosynthetic plants serving as a cofactor for photosystem I-mediated electron transport. Menaquinone is an obligatory component of the electron-transfer pathway in bacteria.

Menaquinone biosynthesis, chorismate (+ polyprenyl-PP) => menaquinol (module M00116, partly present):
(1) Chorismate <=> Isochorismate (R01717, EC 5.4.4.2). Catalysed by menaquinone-specific isochorismate synthase: ADJ73_07690.
(2) Isochorismate => 2-Succinyl-5-enolpyruvyl-6-hydroxy-3-cyclohexene-1-carboxylate. Isochorismate + 2-Oxoglutarate <=> 2-Succinyl-5-enolpyruvyl-6-hydroxy-3-cyclohexene-1-carboxylate + CO2 (R08165, EC 2.2.1.9). Catalysed by 2-succinyl-5-enolpyruvyl-6-hydroxy-3-cyclohexene-1-carboxylate synthase: ADJ73_07665.
(3) 2-Succinyl-5-enolpyruvyl-6-hydroxy-3-cyclohexene-1-carboxylate => (1R,6R)-6-Hydroxy-2-succinylcyclohexa-2,4-diene-1-carboxylate. Reaction R08166. No gene is listed for this step.
(4) (1R,6R)-6-Hydroxy-2-succinylcyclohexa-2,4-diene-1-carboxylate => 2-Succinylbenzoate. 2-Succinylbenzoate + H2O <=> (1R,6R)-6-Hydroxy-2-succinylcyclohexa-2,4-diene-1-carboxylate (R04031, EC 4.2.1.113). Catalysed by o-succinylbenzoate synthase: ADJ73_07660.
(5) 2-Succinylbenzoate => 2-Succinylbenzoyl-CoA. ATP + 2-Succinylbenzoate + CoA <=> AMP + Diphosphate + 2-Succinylbenzoyl-CoA (R04030, EC 6.2.1.26). Catalysed by o-succinylbenzoate---CoA ligase: ADJ73_02665, ADJ73_07585.
(6) 2-Succinylbenzoyl-CoA <=> 1,4-Dihydroxy-2-naphthoyl-CoA. 2-Succinylbenzoyl-CoA <=> 1,4-Dihydroxy-2-naphthoyl-CoA + H2O (R07263, EC 4.1.3.36). Catalysed by naphthoate synthase: ADJ73_07650.
(7) 1,4-Dihydroxy-2-naphthoyl-CoA => 1,4-Dihydroxy-2-naphthoate. Reaction R07262. No gene is listed for this step.
(8) 1,4-Dihydroxy-2-naphthoate + all-trans-Polyprenyl diphosphate => Demethylmenaquinol. all-trans-Polyprenyl diphosphate + 1,4-Dihydroxy-2-naphthoate <=> Demethylmenaquinol + Diphosphate + CO2 (R10757, EC 2.5.1.74). Catalysed by 1,4-dihydroxy-2-naphthoate polyprenyltransferase: ADJ73_07565.
(9) Demethylmenaquinol => Menaquinol. Demethylmenaquinol + S-Adenosyl-L-methionine <=> Menaquinol + S-Adenosyl-L-homocysteine (R09736, EC 2.1.1.163). Catalysed by demethylmenaquinone methyltransferase / 2-methoxy-6-polyprenyl-1,4-benzoquinol methylase: ADJ73_07705.

Further reactions:
* 2-Methoxy-6-all-trans-polyprenyl-1,4-benzoquinol => 5-Methoxy-2-methyl-3-(all-trans-polyprenyl)benzene-1,4-diol. S-Adenosyl-L-methionine + 2-Methoxy-6-all-trans-polyprenyl-1,4-benzoquinol <=> S-Adenosyl-L-homocysteine + 5-Methoxy-2-methyl-3-(all-trans-polyprenyl)benzene-1,4-diol (R09737, EC 2.1.1.201). Catalysed by demethylmenaquinone methyltransferase / 2-methoxy-6-polyprenyl-1,4-benzoquinol methylase: ADJ73_07705.
* 3-(4-Hydroxyphenyl)pyruvate => Homogentisate. 3-(4-Hydroxyphenyl)pyruvate + Oxygen <=> Homogentisate + CO2 (R02521, EC 1.13.11.27). Catalysed by 4-hydroxyphenylpyruvate dioxygenase: ADJ73_09360.
* 2-Polyprenyl-6-methoxy-1,4-benzoquinone + S-Adenosyl-L-methionine <=> 2-Polyprenyl-3-methyl-6-methoxy-1,4-benzoquinone + S-Adenosyl-L-homocysteine (R08774). Catalysed by demethylmenaquinone methyltransferase / 2-methoxy-6-polyprenyl-1,4-benzoquinol methylase: ADJ73_07705.

Compounds on the reference map, across all species:
L-Tyrosine; 4-Hydroxybenzoate; p-Coumaroyl-CoA; Chorismate; Geranyl diphosphate; Geranylgeranyl diphosphate; Ubiquinol; trans-Cinnamate; Homogentisate; 4-Coumarate; Menaquinone; Isochorismate; 3-(4-Hydroxyphenyl)pyruvate; Phylloquinone; alpha-Tocopherol; gamma-Tocopherol; 2-Succinylbenzoate; 4-Hydroxybenzoyl-CoA; 2-Succinylbenzoyl-CoA; Phylloquinol; 1,4-Dihydroxy-2-naphthoate; (R)-3-(4-Hydroxyphenyl)lactate; 4-(beta-D-Glucosyloxy)benzoate; all-trans-Nonaprenyl diphosphate; Phytyl diphosphate; 2-Polyprenylphenol; (1R,6R)-6-Hydroxy-2-succinylcyclohexa-2,4-diene-1-carboxylate; Menaquinol; all-trans-Polyprenyl diphosphate; 4-Hydroxy-3-polyprenylbenzoate; Vitamin K1 epoxide; Spirodilactone; Geranylhydroquinone; 2-Phytyl-1,4-naphthoquinone; delta-Tocopherol; beta-Tocopherol; alpha-Tocotrienol; beta-Tocotrienol; gamma-Tocotrienol; delta-Tocotrienol; 1,4-Dihydroxy-2-naphthoyl-CoA; 2-Methyl-6-phytylquinol; 2,3-Dimethyl-5-phytylquinol; 2-Succinyl-5-enolpyruvyl-6-hydroxy-3-cyclohexene-1-carboxylate; Plastoquinol-9; Futalosine; Dehypoxanthine futalosine; Cyclic dehypoxanthine futalosine; 1,4-Dihydroxy-6-naphthoate; Shikonin; 2-Polyprenyl-6-hydroxyphenol; 2-Polyprenyl-6-methoxyphenol; 3,4-Dihydroxy-5-polyprenylbenzoate; 3-Methoxy-4-hydroxy-5-polyprenylbenzoate; 2-Methyl-6-solanyl-1,4-benzoquinol; Geranyl-hydroxybenzoate; 3''-Hydroxy-geranylhydroquinone; Deoxyshikonin; Dihydroechinofuran; Dihydroshikonofuran; Demethylmenaquinol; 2-Methoxy-6-all-trans-polyprenyl-1,4-benzoquinol; 5-Methoxy-2-methyl-3-(all-trans-polyprenyl)benzene-1,4-diol; 2,3-Epoxymenaquinone; 6-Geranylgeranyl-2-methylbenzene-1,4-diol; 6-Geranylgeranyl-2,3-dimethylbenzene-1,4-diol; 3-[(1-Carboxyvinyl)oxy]benzoate; 6-Amino-6-deoxyfutalosine; Demethylphylloquinol; 3-Demethylubiquinol; 2-Carboxy-1,4-naphthoquinone

Related pathways:
* Oxidative phosphorylation; Phenylalanine, tyrosine and tryptophan biosynthesis; Terpenoid backbone biosynthesis
